Galactose metabolism in Sarcoptes scabiei

Class: Carbohydrate metabolism. Proteins placed by automatic annotation (unreviewed entries).

Member: UDP-glucose--hexose-1-phosphate uridylyltransferase (EC 2.7.7.12). Genes: SSS_5193 (A0A834VFM4)
  alpha-D-galactose 1-phosphate + UDP-alpha-D-glucose = alpha-D-glucose 1-phosphate + UDP-alpha-D-galactose [RHEA:13989]
Member: UDP-glucose 4-epimerase (EC 5.1.3.2); UDP-N-acetylglucosamine 4-epimerase (EC 5.1.3.7). Genes: SSS_7892 (A0A132AEV0)
  UDP-alpha-D-glucose = UDP-alpha-D-galactose [RHEA:22168]
  UDP-N-acetyl-alpha-D-glucosamine = UDP-N-acetyl-alpha-D-galactosamine [RHEA:20517]
